Organism: Phnomibacter ginsenosidimutans. Proteins placed by automatic annotation (unreviewed entries).

Member: 3-deoxy-8-phosphooctulonate synthase (EC 2.5.1.55). Genes: kdsA (GLV81_11780, A0A6I6G7J9)
  D-arabinose 5-phosphate + phosphoenolpyruvate + H2O = 3-deoxy-alpha-D-manno-2-octulosonate-8-phosphate + phosphate [RHEA:14053]

Pathway: lipopolysaccharide biosynthesis (bacterial outer membrane biogenesis) in Phnomibacter ginsenosidimutans.
